# Ether lipid metabolism - Desulfosarcina alkanivorans
KEGG pathway dalk00565
Organism: Desulfosarcina alkanivorans (Prokaryotes > Bacteria > Thermodesulfobacteriota > Desulfosarcina)
Genes are placed on KEGG's reference pathway by orthology. The organism may not use every step.
Only part of this genome's gene assignments is listed here.
Class: Metabolism > Lipid metabolism

Reactions
- O-1-Alk-1-enyl-2-acyl-sn-glycero-3-phosphoethanolamine => 1-(1-Alkenyl)-sn-glycero-3-phosphoethanolamine. O-1-Alk-1-enyl-2-acyl-sn-glycero-3-phosphoethanolamine + H2O <=> 1-(1-Alkenyl)-sn-glycero-3-phosphoethanolamine + Carboxylate (R07379, EC 3.1.1.4). Catalysed by phospholipase A1/A2: DSCA_33950, DSCA_57960.
- 1-Radyl-2-acyl-sn-glycero-3-phosphocholine => 1-Organyl-2-lyso-sn-glycero-3-phosphocholine. 1-Radyl-2-acyl-sn-glycero-3-phosphocholine + H2O <=> 1-Organyl-2-lyso-sn-glycero-3-phosphocholine + Carboxylate (R07387, EC 3.1.1.4). Catalysed by phospholipase A1/A2: DSCA_33950, DSCA_57960.
- Acylglycerone phosphate => O-Alkylglycerone phosphate. Acylglycerone phosphate + Long-chain alcohol <=> O-Alkylglycerone phosphate + Long-chain acid anion (R04311, EC 2.5.1.26). Catalysed by alkyldihydroxyacetonephosphate synthase: DSCA_47810.
